Organism: Chlamydomonas reinhardtii
Source: MapMan bin assignment (PLAZA 5.0)

Genes assigned to this bin (1):
- CHLRE_16g673001v5 (uncharacterized protein)

MapMan bin: Lipid metabolism > fatty acid biosynthesis > fatty acid desaturation > trans-delta-3-hexadecenoic acid phosphatidylglycerol desaturase (FAD4)
Identifier: 5.1.7.4
Parent bin: Lipid metabolism > fatty acid biosynthesis > fatty acid desaturation
